Fatty acid beta-oxidation in Pseudomonas cavernae

Class: Lipid metabolism. Proteins placed by automatic annotation (unreviewed entries).

Member: long-chain-acyl-CoA dehydrogenase (EC 1.3.8.8); medium-chain acyl-CoA dehydrogenase (EC 1.3.8.7). Genes: D3880_12820 (A0A385Z1S3)
  a long-chain 2,3-saturated fatty acyl-CoA + oxidized [electron-transfer flavoprotein] + H(+) = a long-chain (2E)-enoyl-CoA + reduced [electron-transfer flavoprotein] [RHEA:17721]
  a medium-chain 2,3-saturated fatty acyl-CoA + oxidized [electron-transfer flavoprotein] + H(+) = a medium-chain (2E)-enoyl-CoA + reduced [electron-transfer flavoprotein] [RHEA:14477]
Member: acetyl-CoA C-acyltransferase (EC 2.3.1.16). Genes: fadA (D3880_14240, A0A385Z2G1)
  an acyl-CoA + acetyl-CoA = a 3-oxoacyl-CoA + CoA [RHEA:21564]
Member: 3-hydroxyacyl-CoA dehydrogenase (EC 1.1.1.35). Genes: D3880_08470 (A0A385Z1R0), fadB (D3880_14245, A0A385Z2Y8), D3880_13185 (A0A385Z6V8)
  a (3S)-3-hydroxyacyl-CoA + NAD(+) = a 3-oxoacyl-CoA + NADH + H(+) [RHEA:22432]
Other members. Genes: D3880_10935 (A0A385Z0Y6)
